EMBL GEMs Dethiosulfatarculus sandiegensis SPR: Glycerolipid metabolism
Organism: Dethiosulfatarculus sandiegensis SPR
3 reactions and 4 genes.
The model file names no subsystems; reactions are grouped by the subsystem or pathway that their identifiers have in BiGG, VMH, KEGG or MetaCyc, so a group may be only a fragment of its pathway.

- D-Glyceraldehyde + H+ + NADPH → Glycerol + NADP+ in the cytosol. Alcohol dehydrogenase  glycerol  NADP (EC 1.1.1.72), encoded by WP_044346557.1 or WP_044350654.1.
- ATP + Dihydroxyacetone → ADP + Dihydroxyacetone phosphate + H+ in the cytosol. Dihydroxyacetone kinase (EC 2.7.1.29), encoded by WP_044347142.1.
- D-Glyceraldehyde + H2O + NAD+ → (R)-Glycerate + 2 H+ + NADH in the cytosol. D-Glyceraldehyde dehydrogenase (EC 1.2.1.3), encoded by WP_044349014.1.

Genes: WP_044346557.1, WP_044350654.1, WP_044347142.1, WP_044349014.1